Organism: Marmoricola solisilvae YR1, genome GCF_031656915.1 (Actinomycetota); 11 of 16 orthologous groups of one pathway present.

- RsmA, 16S rRNA A1518 and A1519 N6-dimethyltransferase RsmA/KsgA/DIM1 (COG0030; EC 2.1.1.182): Q9R13_RS08625 (WP_310964691.1, 292 aa)
  adenosine(1518)/adenosine(1519) in 16S rRNA + 4 S-adenosyl-L-methionine = N(6)-dimethyladenosine(1518)/N(6)-dimethyladenosine(1519) in 16S rRNA + 4 S-adenosyl-L-homocysteine + 4 H(+)
- RsmB, 16S rRNA C967 or C1407 C5-methylase, RsmB/RsmF family (COG0144; EC 2.1.1.176): Q9R13_RS01700 (WP_310963313.1, 436 aa)
  cytidine(967) in 16S rRNA + S-adenosyl-L-methionine = 5-methylcytidine(967) in 16S rRNA + S-adenosyl-L-homocysteine + H(+)
- RsmC, 16S rRNA G1207 or 23S rRNA G1835 methylase RsmC/RlmG (COG2813; EC 2.1.1.172;EC 2.1.1.174): Q9R13_RS10185 (WP_310961034.1, 202 aa)
  guanosine(1207) in 16S rRNA + S-adenosyl-L-methionine = N(2)-methylguanosine(1207) in 16S rRNA + S-adenosyl-L-homocysteine + H(+); guanosine(1835) in 23S rRNA + S-adenosyl-L-methionine = N(2)-methylguanosine(1835) in 23S rRNA + S-adenosyl-L-homocysteine + H(+)
- RsmD, 16S rRNA G966 N2-methylase RsmD (COG0742; EC 2.1.1.171): Q9R13_RS19480 (WP_310962831.1, 197 aa)
  guanosine(966) in 16S rRNA + S-adenosyl-L-methionine = N(2)-methylguanosine(966) in 16S rRNA + S-adenosyl-L-homocysteine + H(+)
- RsmE, 16S rRNA U1498 N3-methylase RsmE (COG1385; EC 2.1.1.193): Q9R13_RS06025 (WP_310964164.1, 242 aa)
  uridine(1498) in 16S rRNA + S-adenosyl-L-methionine = N(3)-methyluridine(1498) in 16S rRNA + S-adenosyl-L-homocysteine + H(+)
- RsmG, 16S rRNA G527 N7-methylase RsmG (COG0357; EC 2.1.1.170): Q9R13_RS13895 (WP_310961765.1, 218 aa)
  guanosine(527) in 16S rRNA + S-adenosyl-L-methionine = N(7)-methylguanosine(527) in 16S rRNA + S-adenosyl-L-homocysteine
- RmsH, 16S rRNA C1402 N4-methylase RsmH (COG0275; EC 2.1.1.199): Q9R13_RS20180 (WP_310962971.1, 317 aa)
  cytidine(1402) in 16S rRNA + S-adenosyl-L-methionine = N(4)-methylcytidine(1402) in 16S rRNA + S-adenosyl-L-homocysteine + H(+)
- RsmI, 16S rRNA C1402 (ribose-2'-O) methylase RsmI (COG0313; EC 2.1.1.198): Q9R13_RS08640 (WP_310964695.1, 286 aa)
  cytidine(1402) in 16S rRNA + S-adenosyl-L-methionine = 2'-O-methylcytidine(1402) in 16S rRNA + S-adenosyl-L-homocysteine + H(+)
- RimM, 16S rRNA maturation factor RimM (COG0806): Q9R13_RS19615 (WP_310962860.1, 174 aa)
- RsuA, 16S rRNA U516 or 23S rRNA U2605 pseudouridylate synthase RsuA (COG1187; EC 5.4.99.19): Q9R13_RS01970 (WP_310963362.1, 249 aa)
  uridine(516) in 16S rRNA = pseudouridine(516) in 16S rRNA
- YbeY, 16S rRNA maturation RNase YbeY (COG0319): Q9R13_RS06000 (WP_310965040.1, 155 aa)
Not found in this genome: IMP4 (COG2136), Nop10 (COG2260), Tsr3 (COG2042), GAR1 (COG3277), RlmE (COG0293)

Pathway or system: 16S rRNA modification.
